Glycerol degradation via glycerol kinase pathway in Dermatophilus congolensis

Class: Polyol metabolism. Proteins placed by automatic annotation (unreviewed entries).

Sub-pathway: sn-glycerol 3-phosphate from glycerol
Step 1 of 1: glycerol kinase (EC 2.7.1.30). Genes: glpK_2 (SAMEA4475696_00995, A0A239VFM1)
  glycerol + ATP = sn-glycerol 3-phosphate + ADP + H(+) [RHEA:21644]
